Pathway: Tyrosine metabolism - Atta colombica
KEGG pathway acoc00350
Organism: Atta colombica (Eukaryotes > Animals > Insects > Hymenoptera)
Genes are placed on KEGG's reference pathway by orthology. The organism may not use every step.
Only part of this genome's gene assignments is listed here.
Class: Metabolism > Amino acid metabolism

Tyrosine degradation, tyrosine => homogentisate (module M00044, complete in this genome):
1. L-Tyrosine <=> 3-(4-Hydroxyphenyl)pyruvate. L-Tyrosine + 2-Oxoglutarate <=> 3-(4-Hydroxyphenyl)pyruvate + L-Glutamate (R00734, EC 2.6.1.1, 2.6.1.5). Catalysed by tyrosine aminotransferase: Tat (108693615); aspartate aminotransferase, mitochondrial: Got2 (108691239).
2. 3-(4-Hydroxyphenyl)pyruvate => Homogentisate. 3-(4-Hydroxyphenyl)pyruvate + Oxygen <=> Homogentisate + CO2 (R02521, EC 1.13.11.27). Catalysed by 4-hydroxyphenylpyruvate dioxygenase: Hpd (108693067).
3. Homogentisate => 4-Maleylacetoacetate. Homogentisate + Oxygen <=> 4-Maleylacetoacetate (R02519, EC 1.13.11.5). Catalysed by homogentisate 1,2-dioxygenase: hgo (108689381).
4. 4-Maleylacetoacetate <=> 4-Fumarylacetoacetate (R03181, EC 5.2.1.2). Catalysed by maleylacetoacetate isomerase: 108686522, 108686529.
5. 4-Fumarylacetoacetate => Acetoacetate + Fumarate. Acetoacetate + Fumarate <=> 4-Fumarylacetoacetate + H2O (R01364, EC 3.7.1.2). Catalysed by fumarylacetoacetase: Faa (108689058), 108691305.

Catecholamine biosynthesis, tyrosine => dopamine => noradrenaline => adrenaline (module M00042, partly present):
1. L-Tyrosine => 3,4-Dihydroxy-L-phenylalanine. Tetrahydrobiopterin + L-Tyrosine + Oxygen <=> 3,4-Dihydroxy-L-phenylalanine + Dihydrobiopterin + H2O (R01815, EC 1.14.16.2). Catalysed by tyrosine 3-monooxygenase: ple (108687694).
2. 3,4-Dihydroxy-L-phenylalanine => Dopamine. 3,4-Dihydroxy-L-phenylalanine <=> Dopamine + CO2 (R02080, EC 4.1.1.28). Catalysed by aromatic-L-amino-acid/L-tryptophan decarboxylase: 108684769, Ddc (108693619).
3. Dopamine => L-Noradrenaline. Dopamine + 2 Ascorbate + Oxygen <=> L-Noradrenaline + 2 Monodehydroascorbate + H2O (R02535, EC 1.14.17.1). Catalysed by dopamine beta-monooxygenase: Tbh (108689141).
4. L-Noradrenaline => L-Adrenaline. Reaction R02533.

Further reactions:
  L-Tyrosine => Tyramine. L-Tyrosine <=> Tyramine + CO2 (R00736, EC 4.1.1.28). Catalysed by aromatic-L-amino-acid/L-tryptophan decarboxylase: 108684769, Ddc.
  3,4-Dihydroxyphenylethyleneglycol <=> 3,4-Dihydroxymandelaldehyde. 3,4-Dihydroxyphenylethyleneglycol + NAD+ <=> 3,4-Dihydroxymandelaldehyde + NADH + H+ (R04880, EC 1.1.1.1). Catalysed by S-(hydroxymethyl)glutathione dehydrogenase / alcohol dehydrogenase: Fdh (108687936).

Other genes on the map:
  108685925: tyrosine decarboxylase-like isoform X1 [K22329; EC 4.1.1.25]
  Tdc2 (108685940): aromatic-L-amino-acid decarboxylase isoform X1 [K22329; EC 4.1.1.25]

Modules complete in this genome:
  Tyrosine degradation, tyrosine => homogentisate (M00044)
